Histidine metabolism - Acidovorax carolinensis NA2
KEGG pathway acid00340
Organism: Acidovorax carolinensis NA2 (Prokaryotes > Bacteria > Betaproteobacteria > Acidovorax)
Derived from the reference map by orthology, which does not show that the pathway is active here.
Class: Metabolism > Amino acid metabolism

Histidine biosynthesis, PRPP => histidine (module M00026, complete in this genome):
1) 5-Phospho-alpha-D-ribose 1-diphosphate <=> 1-(5-Phospho-D-ribosyl)-ATP. 1-(5-Phospho-D-ribosyl)-ATP + Diphosphate <=> ATP + 5-Phospho-alpha-D-ribose 1-diphosphate (R01071, EC 2.4.2.17). Catalysed by ATP phosphoribosyltransferase: CBP33_15250; ATP phosphoribosyltransferase regulatory subunit: CBP33_12775.
2) 1-(5-Phospho-D-ribosyl)-ATP => Phosphoribosyl-AMP. 1-(5-Phospho-D-ribosyl)-ATP + H2O <=> Phosphoribosyl-AMP + Diphosphate (R04035, EC 3.6.1.31). Catalysed by phosphoribosyl-ATP pyrophosphohydrolase: CBP33_15180.
3) Phosphoribosyl-AMP => 5-(5-Phospho-D-ribosylaminoformimino)-1-(5-phosphoribosyl)-imidazole-4-carboxamide. Phosphoribosyl-AMP + H2O <=> 5-(5-Phospho-D-ribosylaminoformimino)-1-(5-phosphoribosyl)-imidazole-4-carboxamide (R04037, EC 3.5.4.19). Catalysed by phosphoribosyl-AMP cyclohydrolase: hisI (CBP33_15185).
4) 5-(5-Phospho-D-ribosylaminoformimino)-1-(5-phosphoribosyl)-imidazole-4-carboxamide <=> N-(5'-Phospho-D-1'-ribulosylformimino)-5-amino-1-(5''-phospho-D-ribosyl)-4-imidazolecarboxamide (R04640, EC 5.3.1.16). Catalysed by phosphoribosylformimino-5-aminoimidazole carboxamide ribotide isomerase: CBP33_15225.
5) N-(5'-Phospho-D-1'-ribulosylformimino)-5-amino-1-(5''-phospho-D-ribosyl)-4-imidazolecarboxamide => D-erythro-1-(Imidazol-4-yl)glycerol 3-phosphate. N-(5'-Phospho-D-1'-ribulosylformimino)-5-amino-1-(5''-phospho-D-ribosyl)-4-imidazolecarboxamide + L-Glutamine <=> D-erythro-1-(Imidazol-4-yl)glycerol 3-phosphate + 1-(5'-Phosphoribosyl)-5-amino-4-imidazolecarboxamide + L-Glutamate (R04558, EC 4.3.2.10). Catalysed by imidazole glycerol-phosphate synthase subunit HisF: CBP33_15190; imidazole glycerol-phosphate synthase subunit HisH: CBP33_15230.
6) D-erythro-1-(Imidazol-4-yl)glycerol 3-phosphate => 3-(Imidazol-4-yl)-2-oxopropyl phosphate. D-erythro-1-(Imidazol-4-yl)glycerol 3-phosphate <=> 3-(Imidazol-4-yl)-2-oxopropyl phosphate + H2O (R03457, EC 4.2.1.19). Catalysed by imidazoleglycerol-phosphate dehydratase: CBP33_15235.
7) 3-(Imidazol-4-yl)-2-oxopropyl phosphate <=> L-Histidinol phosphate. L-Histidinol phosphate + 2-Oxoglutarate <=> 3-(Imidazol-4-yl)-2-oxopropyl phosphate + L-Glutamate (R03243, EC 2.6.1.9). Catalysed by histidinol-phosphate aminotransferase: CBP33_07750, CBP33_15240.
8) L-Histidinol phosphate => L-Histidinol. L-Histidinol phosphate + H2O <=> L-Histidinol + Orthophosphate (R03013, EC 3.1.3.15). Catalysed by histidinol-phosphatase: CBP33_04890.
9) L-Histidinol => L-Histidinal. L-Histidinol + NAD+ <=> L-Histidinal + NADH + H+ (R03012, EC 1.1.1.23). Catalysed by histidinol dehydrogenase: CBP33_15245.
10) L-Histidinal => L-Histidine. L-Histidinal + H2O + NAD+ <=> L-Histidine + NADH + H+ (R01163, EC 1.1.1.23). Catalysed by histidinol dehydrogenase: CBP33_15245.

Further reactions:
  L-Glutamate + L-Cysteine => gamma-L-Glutamyl-L-cysteine. ATP + L-Glutamate + L-Cysteine <=> ADP + Orthophosphate + gamma-L-Glutamyl-L-cysteine (R00894, EC 6.3.2.2). Catalysed by glutamate---cysteine ligase: CBP33_06410, CBP33_17570.
  L-Histidine => Hercynine. L-Histidine + 3 S-Adenosyl-L-methionine + H+ <=> Hercynine + 3 S-Adenosyl-L-homocysteine (R01169, EC 2.1.1.44). Catalysed by L-histidine Nalpha-methyltransferase: CBP33_11030.
  Imidazole-4-acetaldehyde => Imidazole-4-acetate. Imidazole-4-acetaldehyde + NAD+ + H2O <=> Imidazole-4-acetate + NADH + H+ (R04065, EC 1.2.1.3). Catalysed by aldehyde dehydrogenase (NAD+): CBP33_12155.

Modules complete in this genome:
  Histidine biosynthesis, PRPP => histidine (M00026)
